A KEGG organism pathway
Organism: Pandoraea thiooxydans (Prokaryotes > Bacteria > Betaproteobacteria > Pandoraea)
Projected from a reference pathway through KEGG orthologs, so not all of it need apply to this organism.

Reactions:
  L-Methionine => S-Adenosyl-L-methionine. Orthophosphate + Diphosphate + S-Adenosyl-L-methionine <=> ATP + L-Methionine + H2O (R00177, EC 2.5.1.6). Catalysed by S-adenosylmethionine synthetase: ABW99_00525, ABW99_16280.
  3-Dehydroshikimate => 3,5-Dehydroshikimate. 3-Dehydroshikimate + NADP+ <=> 3,5-Dehydroshikimate + NADPH + H+ (R12885, EC 1.1.1.25). Catalysed by shikimate dehydrogenase: ABW99_13695.

Name of this pathway: Biosynthesis of various plant secondary metabolites - Pandoraea thiooxydans
KEGG pathway ptx00999
Class: Metabolism > Biosynthesis of other secondary metabolites
